Organism: Polysphondylium violaceum. Proteins placed by automatic annotation (unreviewed entries).

Sub-pathway: (R)-mevalonate from acetyl-CoA
Step 2 of 3: hydroxymethylglutaryl-CoA synthase (EC 2.3.3.10). Genes: CYY_002167 (A0A8J4PYK4), CYY_001432 (A0A8J4PZT9)
  acetoacetyl-CoA + acetyl-CoA + H2O = (3S)-3-hydroxy-3-methylglutaryl-CoA + CoA + H(+) [RHEA:10188]
Step 3 of 3: hydroxymethylglutaryl-CoA reductase (NADPH) (EC 1.1.1.34). Genes: CYY_008390 (A0A8J4PNB7), CYY_004271 (A0A8J4UZC2)
  (R)-mevalonate + 2 NADP(+) + CoA = (3S)-3-hydroxy-3-methylglutaryl-CoA + 2 NADPH + 2 H(+) [RHEA:15989]

Pathway: (R)-mevalonate biosynthesis (metabolic intermediate biosynthesis) in Polysphondylium violaceum.
